EMBL GEMs Bacillus azotoformans LMG 9581: Histidine metabolism
Organism: Bacillus azotoformans LMG 9581
7 reactions and 5 genes.
The model file names no subsystems; reactions are grouped by the subsystem or pathway that their identifiers have in BiGG, VMH, KEGG or MetaCyc, so a group may be only a fragment of its pathway.

- Allantoate + H2O ⇌ (-)-Ureidoglycolate + Urea in the cytosol. Allantoate amidinohydrolase  reversible (EC 3.5.3.4), no gene assigned.
- H2O + L-Histidinol phosphate → L-Histidinol + Phosphate in the cytosol. Histidinol-phosphatase (EC 3.1.3.15), no gene assigned.
- H2O + L-Histidinol + 2 NAD+ → 3 H+ + L-Histidine + 2 NADH in the cytosol. Histidinol dehydrogenase (EC 1.1.1.23), encoded by hisD.
- 1-(5-Phosphoribosyl)-5-[(5-phosphoribosylamino)methylideneamino]imidazole-4-carboxamide ⇌ 5-[(5-phospho-1-deoxyribulos-1-ylamino)methylideneamino]-1-(5-phosphoribosyl)imidazole-4-carboxamide in the cytosol. 1-(5-phosphoribosyl)-5-[(5-phosphoribosylamino)methylideneamino)imidazole-4-carboxamide isomerase (EC 5.3.1.16), encoded by WP_003330771.1.
- ATP + Alpha-D-Ribose 5-phosphate ⇌ AMP + H+ + 5-Phospho-alpha-D-ribose 1-diphosphate in the cytosol. Phosphoribosylpyrophosphate synthetase (EC 2.7.6.1), encoded by P9E47_RS06410.
- ATP + 5-Phospho-alpha-D-ribose 1-diphosphate → Diphosphate + 1-(5-Phosphoribosyl)-ATP in the cytosol. ATP phosphoribosyltransferase (EC 2.4.2.17), encoded by WP_003330766.1.
- H2O + 1-(5-Phosphoribosyl)-ATP → H+ + Diphosphate + 1-(5-Phosphoribosyl)-AMP in the cytosol. Phosphoribosyl-ATP pyrophosphatase (EC 3.6.1.31), encoded by hisIE.